Organism: Trifolium pratense
Source: PlantRegMap (part 6 of 7)
Method: promoter scan with the factor's binding motif, no further support

Genes with the motif in their promoter, continued:
Tp57577_TGAC_v2_gene35912, Tp57577_TGAC_v2_gene35913, Tp57577_TGAC_v2_gene35917, Tp57577_TGAC_v2_gene35919, Tp57577_TGAC_v2_gene35928, Tp57577_TGAC_v2_gene35934, Tp57577_TGAC_v2_gene35937, Tp57577_TGAC_v2_gene35943, Tp57577_TGAC_v2_gene3595, Tp57577_TGAC_v2_gene35961, Tp57577_TGAC_v2_gene35962, Tp57577_TGAC_v2_gene35968, Tp57577_TGAC_v2_gene35970, Tp57577_TGAC_v2_gene3598, Tp57577_TGAC_v2_gene35980, Tp57577_TGAC_v2_gene35981, Tp57577_TGAC_v2_gene35993, Tp57577_TGAC_v2_gene35998, Tp57577_TGAC_v2_gene3600, Tp57577_TGAC_v2_gene36003, Tp57577_TGAC_v2_gene36009, Tp57577_TGAC_v2_gene3601, Tp57577_TGAC_v2_gene3603, Tp57577_TGAC_v2_gene36044, Tp57577_TGAC_v2_gene36051,
Tp57577_TGAC_v2_gene36054, Tp57577_TGAC_v2_gene36058, Tp57577_TGAC_v2_gene36087, Tp57577_TGAC_v2_gene36090, Tp57577_TGAC_v2_gene36100, Tp57577_TGAC_v2_gene36101, Tp57577_TGAC_v2_gene36116, Tp57577_TGAC_v2_gene36122, Tp57577_TGAC_v2_gene36127, Tp57577_TGAC_v2_gene3613, Tp57577_TGAC_v2_gene36139, Tp57577_TGAC_v2_gene36141, Tp57577_TGAC_v2_gene36146, Tp57577_TGAC_v2_gene36164, Tp57577_TGAC_v2_gene36166, Tp57577_TGAC_v2_gene36171, Tp57577_TGAC_v2_gene36179, Tp57577_TGAC_v2_gene3618, Tp57577_TGAC_v2_gene36185, Tp57577_TGAC_v2_gene36187, Tp57577_TGAC_v2_gene36200, Tp57577_TGAC_v2_gene36203, Tp57577_TGAC_v2_gene36219, Tp57577_TGAC_v2_gene36233, Tp57577_TGAC_v2_gene36246,
Tp57577_TGAC_v2_gene3626, Tp57577_TGAC_v2_gene36272, Tp57577_TGAC_v2_gene36302, Tp57577_TGAC_v2_gene36324, Tp57577_TGAC_v2_gene36329, Tp57577_TGAC_v2_gene36350, Tp57577_TGAC_v2_gene36355, Tp57577_TGAC_v2_gene36366, Tp57577_TGAC_v2_gene36372, Tp57577_TGAC_v2_gene36375, Tp57577_TGAC_v2_gene36386, Tp57577_TGAC_v2_gene36387, Tp57577_TGAC_v2_gene36393, Tp57577_TGAC_v2_gene36396, Tp57577_TGAC_v2_gene36418, Tp57577_TGAC_v2_gene3642, Tp57577_TGAC_v2_gene36423, Tp57577_TGAC_v2_gene36424, Tp57577_TGAC_v2_gene36428, Tp57577_TGAC_v2_gene3645, Tp57577_TGAC_v2_gene36462, Tp57577_TGAC_v2_gene36464, Tp57577_TGAC_v2_gene36467, Tp57577_TGAC_v2_gene36468, Tp57577_TGAC_v2_gene36469,
Tp57577_TGAC_v2_gene36471, Tp57577_TGAC_v2_gene36480, Tp57577_TGAC_v2_gene36488, Tp57577_TGAC_v2_gene36507, Tp57577_TGAC_v2_gene36518, Tp57577_TGAC_v2_gene36519, Tp57577_TGAC_v2_gene36526, Tp57577_TGAC_v2_gene36528, Tp57577_TGAC_v2_gene3655, Tp57577_TGAC_v2_gene36553, Tp57577_TGAC_v2_gene36558, Tp57577_TGAC_v2_gene36578, Tp57577_TGAC_v2_gene3658, Tp57577_TGAC_v2_gene36590, Tp57577_TGAC_v2_gene36594, Tp57577_TGAC_v2_gene36600, Tp57577_TGAC_v2_gene36615, Tp57577_TGAC_v2_gene36618, Tp57577_TGAC_v2_gene3662, Tp57577_TGAC_v2_gene36623, Tp57577_TGAC_v2_gene36625, Tp57577_TGAC_v2_gene36631, Tp57577_TGAC_v2_gene36637, Tp57577_TGAC_v2_gene36644, Tp57577_TGAC_v2_gene36653,
Tp57577_TGAC_v2_gene36655, Tp57577_TGAC_v2_gene36656, Tp57577_TGAC_v2_gene3666, Tp57577_TGAC_v2_gene36662, Tp57577_TGAC_v2_gene36663, Tp57577_TGAC_v2_gene36670, Tp57577_TGAC_v2_gene36685, Tp57577_TGAC_v2_gene36697, Tp57577_TGAC_v2_gene36698, Tp57577_TGAC_v2_gene36708, Tp57577_TGAC_v2_gene36717, Tp57577_TGAC_v2_gene36722, Tp57577_TGAC_v2_gene36724, Tp57577_TGAC_v2_gene36727, Tp57577_TGAC_v2_gene36738, Tp57577_TGAC_v2_gene36739, Tp57577_TGAC_v2_gene36742, Tp57577_TGAC_v2_gene36760, Tp57577_TGAC_v2_gene36761, Tp57577_TGAC_v2_gene36767, Tp57577_TGAC_v2_gene36771, Tp57577_TGAC_v2_gene36776, Tp57577_TGAC_v2_gene36779, Tp57577_TGAC_v2_gene36781, Tp57577_TGAC_v2_gene36785,
Tp57577_TGAC_v2_gene36787, Tp57577_TGAC_v2_gene36791, Tp57577_TGAC_v2_gene36793, Tp57577_TGAC_v2_gene36796, Tp57577_TGAC_v2_gene36805, Tp57577_TGAC_v2_gene36806, Tp57577_TGAC_v2_gene36810, Tp57577_TGAC_v2_gene36811, Tp57577_TGAC_v2_gene36819, Tp57577_TGAC_v2_gene36820, Tp57577_TGAC_v2_gene36822, Tp57577_TGAC_v2_gene36823, Tp57577_TGAC_v2_gene36829, Tp57577_TGAC_v2_gene36830, Tp57577_TGAC_v2_gene36834, Tp57577_TGAC_v2_gene36846, Tp57577_TGAC_v2_gene36848, Tp57577_TGAC_v2_gene36853, Tp57577_TGAC_v2_gene3686, Tp57577_TGAC_v2_gene36864, Tp57577_TGAC_v2_gene36879, Tp57577_TGAC_v2_gene3688, Tp57577_TGAC_v2_gene36886, Tp57577_TGAC_v2_gene36918, Tp57577_TGAC_v2_gene36920,
Tp57577_TGAC_v2_gene36947, Tp57577_TGAC_v2_gene36952, Tp57577_TGAC_v2_gene36954, Tp57577_TGAC_v2_gene36956, Tp57577_TGAC_v2_gene36974, Tp57577_TGAC_v2_gene3698, Tp57577_TGAC_v2_gene36985, Tp57577_TGAC_v2_gene3700, Tp57577_TGAC_v2_gene37008, Tp57577_TGAC_v2_gene37009, Tp57577_TGAC_v2_gene3701, Tp57577_TGAC_v2_gene37015, Tp57577_TGAC_v2_gene37027, Tp57577_TGAC_v2_gene37030, Tp57577_TGAC_v2_gene37034, Tp57577_TGAC_v2_gene37046, Tp57577_TGAC_v2_gene37050, Tp57577_TGAC_v2_gene37056, Tp57577_TGAC_v2_gene37066, Tp57577_TGAC_v2_gene37074, Tp57577_TGAC_v2_gene37075, Tp57577_TGAC_v2_gene37076, Tp57577_TGAC_v2_gene37084, Tp57577_TGAC_v2_gene37086, Tp57577_TGAC_v2_gene37095,
Tp57577_TGAC_v2_gene37097, Tp57577_TGAC_v2_gene37100, Tp57577_TGAC_v2_gene3711, Tp57577_TGAC_v2_gene37110, Tp57577_TGAC_v2_gene37113, Tp57577_TGAC_v2_gene37118, Tp57577_TGAC_v2_gene37119, Tp57577_TGAC_v2_gene37120, Tp57577_TGAC_v2_gene37131, Tp57577_TGAC_v2_gene37141, Tp57577_TGAC_v2_gene37148, Tp57577_TGAC_v2_gene37153, Tp57577_TGAC_v2_gene37163, Tp57577_TGAC_v2_gene3717, Tp57577_TGAC_v2_gene37171, Tp57577_TGAC_v2_gene37181, Tp57577_TGAC_v2_gene37188, Tp57577_TGAC_v2_gene37196, Tp57577_TGAC_v2_gene3720, Tp57577_TGAC_v2_gene37205, Tp57577_TGAC_v2_gene37206, Tp57577_TGAC_v2_gene37207, Tp57577_TGAC_v2_gene37211, Tp57577_TGAC_v2_gene37217, Tp57577_TGAC_v2_gene37228,
Tp57577_TGAC_v2_gene3723, Tp57577_TGAC_v2_gene37230, Tp57577_TGAC_v2_gene37240, Tp57577_TGAC_v2_gene37241, Tp57577_TGAC_v2_gene37246, Tp57577_TGAC_v2_gene37255, Tp57577_TGAC_v2_gene37257, Tp57577_TGAC_v2_gene3727, Tp57577_TGAC_v2_gene37270, Tp57577_TGAC_v2_gene37271, Tp57577_TGAC_v2_gene37272, Tp57577_TGAC_v2_gene37277, Tp57577_TGAC_v2_gene37281, Tp57577_TGAC_v2_gene37286, Tp57577_TGAC_v2_gene37294, Tp57577_TGAC_v2_gene37309, Tp57577_TGAC_v2_gene37312, Tp57577_TGAC_v2_gene37313, Tp57577_TGAC_v2_gene3732, Tp57577_TGAC_v2_gene37328, Tp57577_TGAC_v2_gene3734, Tp57577_TGAC_v2_gene37343, Tp57577_TGAC_v2_gene37344, Tp57577_TGAC_v2_gene37352, Tp57577_TGAC_v2_gene37356,
Tp57577_TGAC_v2_gene37361, Tp57577_TGAC_v2_gene37377, Tp57577_TGAC_v2_gene37378, Tp57577_TGAC_v2_gene37389, Tp57577_TGAC_v2_gene37394, Tp57577_TGAC_v2_gene374, Tp57577_TGAC_v2_gene37419, Tp57577_TGAC_v2_gene37435, Tp57577_TGAC_v2_gene37440, Tp57577_TGAC_v2_gene37442, Tp57577_TGAC_v2_gene37447, Tp57577_TGAC_v2_gene3745, Tp57577_TGAC_v2_gene37454, Tp57577_TGAC_v2_gene37458, Tp57577_TGAC_v2_gene37472, Tp57577_TGAC_v2_gene37473, Tp57577_TGAC_v2_gene37475, Tp57577_TGAC_v2_gene37480, Tp57577_TGAC_v2_gene37481, Tp57577_TGAC_v2_gene37484, Tp57577_TGAC_v2_gene37498, Tp57577_TGAC_v2_gene37501, Tp57577_TGAC_v2_gene37503, Tp57577_TGAC_v2_gene37507, Tp57577_TGAC_v2_gene37511,
Tp57577_TGAC_v2_gene37512, Tp57577_TGAC_v2_gene37516, Tp57577_TGAC_v2_gene37525, Tp57577_TGAC_v2_gene37531, Tp57577_TGAC_v2_gene37537, Tp57577_TGAC_v2_gene3754, Tp57577_TGAC_v2_gene37544, Tp57577_TGAC_v2_gene37557, Tp57577_TGAC_v2_gene37560, Tp57577_TGAC_v2_gene37563, Tp57577_TGAC_v2_gene37576, Tp57577_TGAC_v2_gene37579, Tp57577_TGAC_v2_gene37583, Tp57577_TGAC_v2_gene37586, Tp57577_TGAC_v2_gene37589, Tp57577_TGAC_v2_gene37596, Tp57577_TGAC_v2_gene37597, Tp57577_TGAC_v2_gene37598, Tp57577_TGAC_v2_gene37605, Tp57577_TGAC_v2_gene37613, Tp57577_TGAC_v2_gene37617, Tp57577_TGAC_v2_gene37625, Tp57577_TGAC_v2_gene37626, Tp57577_TGAC_v2_gene37632, Tp57577_TGAC_v2_gene37635,
Tp57577_TGAC_v2_gene37638, Tp57577_TGAC_v2_gene37643, Tp57577_TGAC_v2_gene37644, Tp57577_TGAC_v2_gene37648, Tp57577_TGAC_v2_gene37653, Tp57577_TGAC_v2_gene37654, Tp57577_TGAC_v2_gene37655, Tp57577_TGAC_v2_gene37658, Tp57577_TGAC_v2_gene37661, Tp57577_TGAC_v2_gene37664, Tp57577_TGAC_v2_gene37666, Tp57577_TGAC_v2_gene37675, Tp57577_TGAC_v2_gene37676, Tp57577_TGAC_v2_gene3768, Tp57577_TGAC_v2_gene37704, Tp57577_TGAC_v2_gene37705, Tp57577_TGAC_v2_gene37706, Tp57577_TGAC_v2_gene37739, Tp57577_TGAC_v2_gene3774, Tp57577_TGAC_v2_gene37741, Tp57577_TGAC_v2_gene37743, Tp57577_TGAC_v2_gene37744, Tp57577_TGAC_v2_gene37745, Tp57577_TGAC_v2_gene3775, Tp57577_TGAC_v2_gene37751,
Tp57577_TGAC_v2_gene37753, Tp57577_TGAC_v2_gene37758, Tp57577_TGAC_v2_gene3776, Tp57577_TGAC_v2_gene37762, Tp57577_TGAC_v2_gene37771, Tp57577_TGAC_v2_gene37772, Tp57577_TGAC_v2_gene37781, Tp57577_TGAC_v2_gene37787, Tp57577_TGAC_v2_gene37789, Tp57577_TGAC_v2_gene37790, Tp57577_TGAC_v2_gene37794, Tp57577_TGAC_v2_gene37803, Tp57577_TGAC_v2_gene37804, Tp57577_TGAC_v2_gene37805, Tp57577_TGAC_v2_gene37808, Tp57577_TGAC_v2_gene37811, Tp57577_TGAC_v2_gene37812, Tp57577_TGAC_v2_gene37818, Tp57577_TGAC_v2_gene37824, Tp57577_TGAC_v2_gene37828, Tp57577_TGAC_v2_gene37834, Tp57577_TGAC_v2_gene3784, Tp57577_TGAC_v2_gene37849, Tp57577_TGAC_v2_gene3785, Tp57577_TGAC_v2_gene37850,
Tp57577_TGAC_v2_gene37861, Tp57577_TGAC_v2_gene37866, Tp57577_TGAC_v2_gene37867, Tp57577_TGAC_v2_gene37870, Tp57577_TGAC_v2_gene37881, Tp57577_TGAC_v2_gene37883, Tp57577_TGAC_v2_gene37887, Tp57577_TGAC_v2_gene37888, Tp57577_TGAC_v2_gene3790, Tp57577_TGAC_v2_gene37900, Tp57577_TGAC_v2_gene37903, Tp57577_TGAC_v2_gene37906, Tp57577_TGAC_v2_gene37921, Tp57577_TGAC_v2_gene37931, Tp57577_TGAC_v2_gene37933, Tp57577_TGAC_v2_gene3794, Tp57577_TGAC_v2_gene37945, Tp57577_TGAC_v2_gene37958, Tp57577_TGAC_v2_gene3796, Tp57577_TGAC_v2_gene37960, Tp57577_TGAC_v2_gene37967, Tp57577_TGAC_v2_gene3797, Tp57577_TGAC_v2_gene37971, Tp57577_TGAC_v2_gene37972, Tp57577_TGAC_v2_gene37981,
Tp57577_TGAC_v2_gene37982, Tp57577_TGAC_v2_gene37995, Tp57577_TGAC_v2_gene37999, Tp57577_TGAC_v2_gene38006, Tp57577_TGAC_v2_gene38007, Tp57577_TGAC_v2_gene38009, Tp57577_TGAC_v2_gene38014, Tp57577_TGAC_v2_gene38017, Tp57577_TGAC_v2_gene38023, Tp57577_TGAC_v2_gene38024, Tp57577_TGAC_v2_gene38026, Tp57577_TGAC_v2_gene38029, Tp57577_TGAC_v2_gene38037, Tp57577_TGAC_v2_gene38040, Tp57577_TGAC_v2_gene38045, Tp57577_TGAC_v2_gene38053, Tp57577_TGAC_v2_gene38084, Tp57577_TGAC_v2_gene38085, Tp57577_TGAC_v2_gene38089, Tp57577_TGAC_v2_gene38090, Tp57577_TGAC_v2_gene38096, Tp57577_TGAC_v2_gene38102, Tp57577_TGAC_v2_gene38105, Tp57577_TGAC_v2_gene38107, Tp57577_TGAC_v2_gene38108,
Tp57577_TGAC_v2_gene38113, Tp57577_TGAC_v2_gene38118, Tp57577_TGAC_v2_gene38119, Tp57577_TGAC_v2_gene38123, Tp57577_TGAC_v2_gene38131, Tp57577_TGAC_v2_gene38134, Tp57577_TGAC_v2_gene38142, Tp57577_TGAC_v2_gene38143, Tp57577_TGAC_v2_gene38146, Tp57577_TGAC_v2_gene38147, Tp57577_TGAC_v2_gene38156, Tp57577_TGAC_v2_gene3816, Tp57577_TGAC_v2_gene38165, Tp57577_TGAC_v2_gene38169, Tp57577_TGAC_v2_gene38173, Tp57577_TGAC_v2_gene38178, Tp57577_TGAC_v2_gene38184, Tp57577_TGAC_v2_gene38185, Tp57577_TGAC_v2_gene38188, Tp57577_TGAC_v2_gene3819, Tp57577_TGAC_v2_gene38192, Tp57577_TGAC_v2_gene38197, Tp57577_TGAC_v2_gene38201, Tp57577_TGAC_v2_gene38202, Tp57577_TGAC_v2_gene38207,
Tp57577_TGAC_v2_gene38213, Tp57577_TGAC_v2_gene38218, Tp57577_TGAC_v2_gene38222, Tp57577_TGAC_v2_gene38231, Tp57577_TGAC_v2_gene38232, Tp57577_TGAC_v2_gene38239, Tp57577_TGAC_v2_gene38253, Tp57577_TGAC_v2_gene38259, Tp57577_TGAC_v2_gene38264, Tp57577_TGAC_v2_gene38272, Tp57577_TGAC_v2_gene38276, Tp57577_TGAC_v2_gene38279, Tp57577_TGAC_v2_gene38286, Tp57577_TGAC_v2_gene3829, Tp57577_TGAC_v2_gene38295, Tp57577_TGAC_v2_gene38297, Tp57577_TGAC_v2_gene38309, Tp57577_TGAC_v2_gene38313, Tp57577_TGAC_v2_gene38315, Tp57577_TGAC_v2_gene38329, Tp57577_TGAC_v2_gene38330, Tp57577_TGAC_v2_gene38339, Tp57577_TGAC_v2_gene38343, Tp57577_TGAC_v2_gene38347, Tp57577_TGAC_v2_gene38353,
Tp57577_TGAC_v2_gene38356, Tp57577_TGAC_v2_gene3836, Tp57577_TGAC_v2_gene38374, Tp57577_TGAC_v2_gene38375, Tp57577_TGAC_v2_gene38381, Tp57577_TGAC_v2_gene38385, Tp57577_TGAC_v2_gene38387, Tp57577_TGAC_v2_gene38388, Tp57577_TGAC_v2_gene38390, Tp57577_TGAC_v2_gene38395, Tp57577_TGAC_v2_gene38397, Tp57577_TGAC_v2_gene38402, Tp57577_TGAC_v2_gene38411, Tp57577_TGAC_v2_gene38416, Tp57577_TGAC_v2_gene38418, Tp57577_TGAC_v2_gene38427, Tp57577_TGAC_v2_gene38430, Tp57577_TGAC_v2_gene38434, Tp57577_TGAC_v2_gene38438, Tp57577_TGAC_v2_gene38447, Tp57577_TGAC_v2_gene38450, Tp57577_TGAC_v2_gene38454, Tp57577_TGAC_v2_gene38457, Tp57577_TGAC_v2_gene38458, Tp57577_TGAC_v2_gene38465,
Tp57577_TGAC_v2_gene38466, Tp57577_TGAC_v2_gene38468, Tp57577_TGAC_v2_gene38473, Tp57577_TGAC_v2_gene38476, Tp57577_TGAC_v2_gene38477, Tp57577_TGAC_v2_gene38479, Tp57577_TGAC_v2_gene38487, Tp57577_TGAC_v2_gene38489, Tp57577_TGAC_v2_gene38494, Tp57577_TGAC_v2_gene38503, Tp57577_TGAC_v2_gene38505, Tp57577_TGAC_v2_gene38508, Tp57577_TGAC_v2_gene38509, Tp57577_TGAC_v2_gene38510, Tp57577_TGAC_v2_gene38514, Tp57577_TGAC_v2_gene38516, Tp57577_TGAC_v2_gene38517, Tp57577_TGAC_v2_gene38518, Tp57577_TGAC_v2_gene38523, Tp57577_TGAC_v2_gene38525, Tp57577_TGAC_v2_gene38528, Tp57577_TGAC_v2_gene38534, Tp57577_TGAC_v2_gene38535, Tp57577_TGAC_v2_gene38540, Tp57577_TGAC_v2_gene38544,
Tp57577_TGAC_v2_gene38556, Tp57577_TGAC_v2_gene38557, Tp57577_TGAC_v2_gene38568, Tp57577_TGAC_v2_gene38569, Tp57577_TGAC_v2_gene38577, Tp57577_TGAC_v2_gene38578, Tp57577_TGAC_v2_gene38581, Tp57577_TGAC_v2_gene38598, Tp57577_TGAC_v2_gene38600, Tp57577_TGAC_v2_gene3861, Tp57577_TGAC_v2_gene38611, Tp57577_TGAC_v2_gene38612, Tp57577_TGAC_v2_gene38614, Tp57577_TGAC_v2_gene38619, Tp57577_TGAC_v2_gene38629, Tp57577_TGAC_v2_gene3863, Tp57577_TGAC_v2_gene38635, Tp57577_TGAC_v2_gene38643, Tp57577_TGAC_v2_gene38647, Tp57577_TGAC_v2_gene38648, Tp57577_TGAC_v2_gene3865, Tp57577_TGAC_v2_gene38650, Tp57577_TGAC_v2_gene38655, Tp57577_TGAC_v2_gene38667, Tp57577_TGAC_v2_gene38674,
Tp57577_TGAC_v2_gene38675, Tp57577_TGAC_v2_gene38685, Tp57577_TGAC_v2_gene38688, Tp57577_TGAC_v2_gene38691, Tp57577_TGAC_v2_gene38703, Tp57577_TGAC_v2_gene38704, Tp57577_TGAC_v2_gene38708, Tp57577_TGAC_v2_gene3871, Tp57577_TGAC_v2_gene38716, Tp57577_TGAC_v2_gene38720, Tp57577_TGAC_v2_gene3873, Tp57577_TGAC_v2_gene38731, Tp57577_TGAC_v2_gene38732, Tp57577_TGAC_v2_gene38741, Tp57577_TGAC_v2_gene38744, Tp57577_TGAC_v2_gene38745, Tp57577_TGAC_v2_gene38749, Tp57577_TGAC_v2_gene38752, Tp57577_TGAC_v2_gene38754, Tp57577_TGAC_v2_gene38756, Tp57577_TGAC_v2_gene38765, Tp57577_TGAC_v2_gene38766, Tp57577_TGAC_v2_gene38774, Tp57577_TGAC_v2_gene38790, Tp57577_TGAC_v2_gene3880,
Tp57577_TGAC_v2_gene38803, Tp57577_TGAC_v2_gene38818, Tp57577_TGAC_v2_gene38820, Tp57577_TGAC_v2_gene38826, Tp57577_TGAC_v2_gene38829, Tp57577_TGAC_v2_gene38832, Tp57577_TGAC_v2_gene38834, Tp57577_TGAC_v2_gene38836, Tp57577_TGAC_v2_gene3886, Tp57577_TGAC_v2_gene38864, Tp57577_TGAC_v2_gene38873, Tp57577_TGAC_v2_gene38882, Tp57577_TGAC_v2_gene38883, Tp57577_TGAC_v2_gene38884, Tp57577_TGAC_v2_gene38887, Tp57577_TGAC_v2_gene38892, Tp57577_TGAC_v2_gene38899, Tp57577_TGAC_v2_gene38900, Tp57577_TGAC_v2_gene38901, Tp57577_TGAC_v2_gene38905, Tp57577_TGAC_v2_gene38910, Tp57577_TGAC_v2_gene38911, Tp57577_TGAC_v2_gene38914, Tp57577_TGAC_v2_gene38916, Tp57577_TGAC_v2_gene3892,
Tp57577_TGAC_v2_gene38922, Tp57577_TGAC_v2_gene38923, Tp57577_TGAC_v2_gene38924, Tp57577_TGAC_v2_gene38928, Tp57577_TGAC_v2_gene38937, Tp57577_TGAC_v2_gene3894, Tp57577_TGAC_v2_gene38943, Tp57577_TGAC_v2_gene38947, Tp57577_TGAC_v2_gene38950, Tp57577_TGAC_v2_gene38957, Tp57577_TGAC_v2_gene38964, Tp57577_TGAC_v2_gene38974, Tp57577_TGAC_v2_gene38975, Tp57577_TGAC_v2_gene3898, Tp57577_TGAC_v2_gene38982, Tp57577_TGAC_v2_gene38988, Tp57577_TGAC_v2_gene3899, Tp57577_TGAC_v2_gene38990, Tp57577_TGAC_v2_gene38992, Tp57577_TGAC_v2_gene38996, Tp57577_TGAC_v2_gene38999, Tp57577_TGAC_v2_gene39007, Tp57577_TGAC_v2_gene39008, Tp57577_TGAC_v2_gene39010, Tp57577_TGAC_v2_gene39016,
Tp57577_TGAC_v2_gene39025, Tp57577_TGAC_v2_gene3904, Tp57577_TGAC_v2_gene39049, Tp57577_TGAC_v2_gene39072, Tp57577_TGAC_v2_gene39073, Tp57577_TGAC_v2_gene39075, Tp57577_TGAC_v2_gene39101, Tp57577_TGAC_v2_gene39104, Tp57577_TGAC_v2_gene3912, Tp57577_TGAC_v2_gene39121, Tp57577_TGAC_v2_gene39142, Tp57577_TGAC_v2_gene39148, Tp57577_TGAC_v2_gene3915, Tp57577_TGAC_v2_gene39154, Tp57577_TGAC_v2_gene39155, Tp57577_TGAC_v2_gene39157, Tp57577_TGAC_v2_gene39160, Tp57577_TGAC_v2_gene39161, Tp57577_TGAC_v2_gene39165, Tp57577_TGAC_v2_gene39181, Tp57577_TGAC_v2_gene39191, Tp57577_TGAC_v2_gene39195, Tp57577_TGAC_v2_gene39196, Tp57577_TGAC_v2_gene39203, Tp57577_TGAC_v2_gene39206,
Tp57577_TGAC_v2_gene39210, Tp57577_TGAC_v2_gene39211, Tp57577_TGAC_v2_gene39214, Tp57577_TGAC_v2_gene39216, Tp57577_TGAC_v2_gene3922, Tp57577_TGAC_v2_gene39233, Tp57577_TGAC_v2_gene39237, Tp57577_TGAC_v2_gene39238, Tp57577_TGAC_v2_gene3924, Tp57577_TGAC_v2_gene39254, Tp57577_TGAC_v2_gene39257, Tp57577_TGAC_v2_gene39260, Tp57577_TGAC_v2_gene39266, Tp57577_TGAC_v2_gene39267, Tp57577_TGAC_v2_gene39268, Tp57577_TGAC_v2_gene39271, Tp57577_TGAC_v2_gene39289, Tp57577_TGAC_v2_gene39298, Tp57577_TGAC_v2_gene3930, Tp57577_TGAC_v2_gene39310, Tp57577_TGAC_v2_gene39321, Tp57577_TGAC_v2_gene39333, Tp57577_TGAC_v2_gene39338, Tp57577_TGAC_v2_gene39340, Tp57577_TGAC_v2_gene39344,
Tp57577_TGAC_v2_gene39349, Tp57577_TGAC_v2_gene39364, Tp57577_TGAC_v2_gene39382, Tp57577_TGAC_v2_gene39383, Tp57577_TGAC_v2_gene39384, Tp57577_TGAC_v2_gene39385, Tp57577_TGAC_v2_gene39399, Tp57577_TGAC_v2_gene394, Tp57577_TGAC_v2_gene3941, Tp57577_TGAC_v2_gene39412, Tp57577_TGAC_v2_gene39424, Tp57577_TGAC_v2_gene39431, Tp57577_TGAC_v2_gene39445, Tp57577_TGAC_v2_gene39453, Tp57577_TGAC_v2_gene39458, Tp57577_TGAC_v2_gene39464, Tp57577_TGAC_v2_gene39468, Tp57577_TGAC_v2_gene39484, Tp57577_TGAC_v2_gene39495, Tp57577_TGAC_v2_gene39503, Tp57577_TGAC_v2_gene39508, Tp57577_TGAC_v2_gene3952, Tp57577_TGAC_v2_gene39539, Tp57577_TGAC_v2_gene3954, Tp57577_TGAC_v2_gene39560,
Tp57577_TGAC_v2_gene39565, Tp57577_TGAC_v2_gene39583, Tp57577_TGAC_v2_gene39584, Tp57577_TGAC_v2_gene39590, Tp57577_TGAC_v2_gene39591, Tp57577_TGAC_v2_gene39595, Tp57577_TGAC_v2_gene39596, Tp57577_TGAC_v2_gene39605, Tp57577_TGAC_v2_gene39629, Tp57577_TGAC_v2_gene39645, Tp57577_TGAC_v2_gene39651, Tp57577_TGAC_v2_gene39653, Tp57577_TGAC_v2_gene39664, Tp57577_TGAC_v2_gene3967, Tp57577_TGAC_v2_gene39673, Tp57577_TGAC_v2_gene39684, Tp57577_TGAC_v2_gene39687, Tp57577_TGAC_v2_gene39688, Tp57577_TGAC_v2_gene39697, Tp57577_TGAC_v2_gene39704, Tp57577_TGAC_v2_gene39709, Tp57577_TGAC_v2_gene39710, Tp57577_TGAC_v2_gene39712, Tp57577_TGAC_v2_gene39720, Tp57577_TGAC_v2_gene39722,
Tp57577_TGAC_v2_gene39729, Tp57577_TGAC_v2_gene39730, Tp57577_TGAC_v2_gene39733, Tp57577_TGAC_v2_gene39737, Tp57577_TGAC_v2_gene39739, Tp57577_TGAC_v2_gene39760, Tp57577_TGAC_v2_gene39762, Tp57577_TGAC_v2_gene39769, Tp57577_TGAC_v2_gene39779, Tp57577_TGAC_v2_gene39797, Tp57577_TGAC_v2_gene3980, Tp57577_TGAC_v2_gene39800, Tp57577_TGAC_v2_gene39802, Tp57577_TGAC_v2_gene39816, Tp57577_TGAC_v2_gene39820, Tp57577_TGAC_v2_gene39822, Tp57577_TGAC_v2_gene39829, Tp57577_TGAC_v2_gene39832, Tp57577_TGAC_v2_gene39833, Tp57577_TGAC_v2_gene39862, Tp57577_TGAC_v2_gene39869, Tp57577_TGAC_v2_gene39875, Tp57577_TGAC_v2_gene39876, Tp57577_TGAC_v2_gene39877, Tp57577_TGAC_v2_gene39883,
Tp57577_TGAC_v2_gene39885, Tp57577_TGAC_v2_gene39919, Tp57577_TGAC_v2_gene39925, Tp57577_TGAC_v2_gene39926, Tp57577_TGAC_v2_gene39948, Tp57577_TGAC_v2_gene3995, Tp57577_TGAC_v2_gene39955, Tp57577_TGAC_v2_gene39962, Tp57577_TGAC_v2_gene39970, Tp57577_TGAC_v2_gene39974, Tp57577_TGAC_v2_gene39978, Tp57577_TGAC_v2_gene39983, Tp57577_TGAC_v2_gene39987, Tp57577_TGAC_v2_gene39993, Tp57577_TGAC_v2_gene4, Tp57577_TGAC_v2_gene400, Tp57577_TGAC_v2_gene40008, Tp57577_TGAC_v2_gene40034, Tp57577_TGAC_v2_gene4004, Tp57577_TGAC_v2_gene40042, Tp57577_TGAC_v2_gene40044, Tp57577_TGAC_v2_gene40049, Tp57577_TGAC_v2_gene40083, Tp57577_TGAC_v2_gene40085, Tp57577_TGAC_v2_gene40092,
Tp57577_TGAC_v2_gene40105, Tp57577_TGAC_v2_gene40119, Tp57577_TGAC_v2_gene40123, Tp57577_TGAC_v2_gene40139, Tp57577_TGAC_v2_gene40156, Tp57577_TGAC_v2_gene40159, Tp57577_TGAC_v2_gene4017, Tp57577_TGAC_v2_gene40174, Tp57577_TGAC_v2_gene40182, Tp57577_TGAC_v2_gene40183, Tp57577_TGAC_v2_gene4020, Tp57577_TGAC_v2_gene40215, Tp57577_TGAC_v2_gene40217, Tp57577_TGAC_v2_gene40219, Tp57577_TGAC_v2_gene40224, Tp57577_TGAC_v2_gene40232, Tp57577_TGAC_v2_gene40237, Tp57577_TGAC_v2_gene4024, Tp57577_TGAC_v2_gene40240, Tp57577_TGAC_v2_gene40241, Tp57577_TGAC_v2_gene40246, Tp57577_TGAC_v2_gene4025, Tp57577_TGAC_v2_gene40256, Tp57577_TGAC_v2_gene40270, Tp57577_TGAC_v2_gene40275,
Tp57577_TGAC_v2_gene4028, Tp57577_TGAC_v2_gene40280, Tp57577_TGAC_v2_gene40281, Tp57577_TGAC_v2_gene40283, Tp57577_TGAC_v2_gene40297, Tp57577_TGAC_v2_gene4030, Tp57577_TGAC_v2_gene40310, Tp57577_TGAC_v2_gene40323, Tp57577_TGAC_v2_gene40327, Tp57577_TGAC_v2_gene40328, Tp57577_TGAC_v2_gene40332, Tp57577_TGAC_v2_gene40338, Tp57577_TGAC_v2_gene40341, Tp57577_TGAC_v2_gene40346, Tp57577_TGAC_v2_gene40348, Tp57577_TGAC_v2_gene4035, Tp57577_TGAC_v2_gene40365, Tp57577_TGAC_v2_gene40372, Tp57577_TGAC_v2_gene40378, Tp57577_TGAC_v2_gene4038, Tp57577_TGAC_v2_gene40380, Tp57577_TGAC_v2_gene40381, Tp57577_TGAC_v2_gene4041, Tp57577_TGAC_v2_gene40417, Tp57577_TGAC_v2_gene40418,
Tp57577_TGAC_v2_gene40425, Tp57577_TGAC_v2_gene40426, Tp57577_TGAC_v2_gene40427, Tp57577_TGAC_v2_gene4044, Tp57577_TGAC_v2_gene40440, Tp57577_TGAC_v2_gene40447, Tp57577_TGAC_v2_gene40452, Tp57577_TGAC_v2_gene40455, Tp57577_TGAC_v2_gene40459, Tp57577_TGAC_v2_gene40460, Tp57577_TGAC_v2_gene40465, Tp57577_TGAC_v2_gene4047, Tp57577_TGAC_v2_gene40471, Tp57577_TGAC_v2_gene40472, Tp57577_TGAC_v2_gene40484, Tp57577_TGAC_v2_gene40494, Tp57577_TGAC_v2_gene40506, Tp57577_TGAC_v2_gene40511, Tp57577_TGAC_v2_gene4052, Tp57577_TGAC_v2_gene40522, Tp57577_TGAC_v2_gene40525, Tp57577_TGAC_v2_gene4053, Tp57577_TGAC_v2_gene40532, Tp57577_TGAC_v2_gene4054, Tp57577_TGAC_v2_gene40540,
Tp57577_TGAC_v2_gene40548, Tp57577_TGAC_v2_gene40549, Tp57577_TGAC_v2_gene40551, Tp57577_TGAC_v2_gene40552, Tp57577_TGAC_v2_gene4057, Tp57577_TGAC_v2_gene40571, Tp57577_TGAC_v2_gene40572, Tp57577_TGAC_v2_gene40575, Tp57577_TGAC_v2_gene40591, Tp57577_TGAC_v2_gene40610, Tp57577_TGAC_v2_gene40623, Tp57577_TGAC_v2_gene4065, Tp57577_TGAC_v2_gene40651, Tp57577_TGAC_v2_gene40653, Tp57577_TGAC_v2_gene40680, Tp57577_TGAC_v2_gene40700, Tp57577_TGAC_v2_gene40712, Tp57577_TGAC_v2_gene40716, Tp57577_TGAC_v2_gene40726, Tp57577_TGAC_v2_gene40730, Tp57577_TGAC_v2_gene40739, Tp57577_TGAC_v2_gene40750, Tp57577_TGAC_v2_gene40763, Tp57577_TGAC_v2_gene4078, Tp57577_TGAC_v2_gene40791,
Tp57577_TGAC_v2_gene40796, Tp57577_TGAC_v2_gene40803, Tp57577_TGAC_v2_gene40816, Tp57577_TGAC_v2_gene4082, Tp57577_TGAC_v2_gene40825, Tp57577_TGAC_v2_gene40828, Tp57577_TGAC_v2_gene40852, Tp57577_TGAC_v2_gene40855, Tp57577_TGAC_v2_gene40866, Tp57577_TGAC_v2_gene409, Tp57577_TGAC_v2_gene4090, Tp57577_TGAC_v2_gene4097, Tp57577_TGAC_v2_gene41, Tp57577_TGAC_v2_gene410, Tp57577_TGAC_v2_gene4103, Tp57577_TGAC_v2_gene4104, Tp57577_TGAC_v2_gene4107, Tp57577_TGAC_v2_gene4116, Tp57577_TGAC_v2_gene4119, Tp57577_TGAC_v2_gene4136, Tp57577_TGAC_v2_gene4146, Tp57577_TGAC_v2_gene4160, Tp57577_TGAC_v2_gene4161, Tp57577_TGAC_v2_gene4166, Tp57577_TGAC_v2_gene4171,
Tp57577_TGAC_v2_gene4177, Tp57577_TGAC_v2_gene4197, Tp57577_TGAC_v2_gene4209, Tp57577_TGAC_v2_gene4231, Tp57577_TGAC_v2_gene4232, Tp57577_TGAC_v2_gene4244, Tp57577_TGAC_v2_gene4248, Tp57577_TGAC_v2_gene425, Tp57577_TGAC_v2_gene4261, Tp57577_TGAC_v2_gene4272, Tp57577_TGAC_v2_gene4278, Tp57577_TGAC_v2_gene4288, Tp57577_TGAC_v2_gene4295, Tp57577_TGAC_v2_gene4296, Tp57577_TGAC_v2_gene4303, Tp57577_TGAC_v2_gene4313, Tp57577_TGAC_v2_gene432, Tp57577_TGAC_v2_gene4322, Tp57577_TGAC_v2_gene4329, Tp57577_TGAC_v2_gene4335, Tp57577_TGAC_v2_gene4345, Tp57577_TGAC_v2_gene4347, Tp57577_TGAC_v2_gene435, Tp57577_TGAC_v2_gene4356, Tp57577_TGAC_v2_gene4358,
Tp57577_TGAC_v2_gene4378, Tp57577_TGAC_v2_gene4386, Tp57577_TGAC_v2_gene4387, Tp57577_TGAC_v2_gene4393, Tp57577_TGAC_v2_gene4398, Tp57577_TGAC_v2_gene440, Tp57577_TGAC_v2_gene4402, Tp57577_TGAC_v2_gene4411, Tp57577_TGAC_v2_gene4416, Tp57577_TGAC_v2_gene4420, Tp57577_TGAC_v2_gene4421, Tp57577_TGAC_v2_gene4423, Tp57577_TGAC_v2_gene4424, Tp57577_TGAC_v2_gene4432, Tp57577_TGAC_v2_gene4441, Tp57577_TGAC_v2_gene4462, Tp57577_TGAC_v2_gene4464, Tp57577_TGAC_v2_gene4481, Tp57577_TGAC_v2_gene4483, Tp57577_TGAC_v2_gene4484, Tp57577_TGAC_v2_gene4486, Tp57577_TGAC_v2_gene4501, Tp57577_TGAC_v2_gene4510, Tp57577_TGAC_v2_gene4520, Tp57577_TGAC_v2_gene4523,
Tp57577_TGAC_v2_gene4528, Tp57577_TGAC_v2_gene4530, Tp57577_TGAC_v2_gene4532, Tp57577_TGAC_v2_gene4534, Tp57577_TGAC_v2_gene4538, Tp57577_TGAC_v2_gene4541, Tp57577_TGAC_v2_gene455, Tp57577_TGAC_v2_gene4559, Tp57577_TGAC_v2_gene4563, Tp57577_TGAC_v2_gene4565, Tp57577_TGAC_v2_gene4573, Tp57577_TGAC_v2_gene4576, Tp57577_TGAC_v2_gene4580, Tp57577_TGAC_v2_gene4601, Tp57577_TGAC_v2_gene4616, Tp57577_TGAC_v2_gene4621, Tp57577_TGAC_v2_gene4623, Tp57577_TGAC_v2_gene4630, Tp57577_TGAC_v2_gene4631, Tp57577_TGAC_v2_gene4634, Tp57577_TGAC_v2_gene4636, Tp57577_TGAC_v2_gene4639, Tp57577_TGAC_v2_gene4640, Tp57577_TGAC_v2_gene4642, Tp57577_TGAC_v2_gene465,
Tp57577_TGAC_v2_gene4653, Tp57577_TGAC_v2_gene4658, Tp57577_TGAC_v2_gene4665, Tp57577_TGAC_v2_gene4668, Tp57577_TGAC_v2_gene4676, Tp57577_TGAC_v2_gene4684, Tp57577_TGAC_v2_gene4688, Tp57577_TGAC_v2_gene4689, Tp57577_TGAC_v2_gene4690, Tp57577_TGAC_v2_gene4691, Tp57577_TGAC_v2_gene4695, Tp57577_TGAC_v2_gene4705, Tp57577_TGAC_v2_gene4706, Tp57577_TGAC_v2_gene4709, Tp57577_TGAC_v2_gene4712, Tp57577_TGAC_v2_gene4722, Tp57577_TGAC_v2_gene4728, Tp57577_TGAC_v2_gene4729, Tp57577_TGAC_v2_gene4733, Tp57577_TGAC_v2_gene474, Tp57577_TGAC_v2_gene4742, Tp57577_TGAC_v2_gene4744, Tp57577_TGAC_v2_gene4747, Tp57577_TGAC_v2_gene4757, Tp57577_TGAC_v2_gene4764,
Tp57577_TGAC_v2_gene4766, Tp57577_TGAC_v2_gene4770, Tp57577_TGAC_v2_gene4771, Tp57577_TGAC_v2_gene4774, Tp57577_TGAC_v2_gene4778, Tp57577_TGAC_v2_gene4789, Tp57577_TGAC_v2_gene4791, Tp57577_TGAC_v2_gene4793, Tp57577_TGAC_v2_gene4800, Tp57577_TGAC_v2_gene4805, Tp57577_TGAC_v2_gene4808, Tp57577_TGAC_v2_gene4821, Tp57577_TGAC_v2_gene4825, Tp57577_TGAC_v2_gene4826, Tp57577_TGAC_v2_gene4831, Tp57577_TGAC_v2_gene4837, Tp57577_TGAC_v2_gene4840, Tp57577_TGAC_v2_gene4858, Tp57577_TGAC_v2_gene4860, Tp57577_TGAC_v2_gene4866, Tp57577_TGAC_v2_gene4871, Tp57577_TGAC_v2_gene488, Tp57577_TGAC_v2_gene4880, Tp57577_TGAC_v2_gene4882, Tp57577_TGAC_v2_gene4890,
Tp57577_TGAC_v2_gene4893, Tp57577_TGAC_v2_gene4912, Tp57577_TGAC_v2_gene4916, Tp57577_TGAC_v2_gene4917, Tp57577_TGAC_v2_gene4919, Tp57577_TGAC_v2_gene4927, Tp57577_TGAC_v2_gene4932, Tp57577_TGAC_v2_gene4933, Tp57577_TGAC_v2_gene4936, Tp57577_TGAC_v2_gene4938, Tp57577_TGAC_v2_gene4943, Tp57577_TGAC_v2_gene4944, Tp57577_TGAC_v2_gene4946, Tp57577_TGAC_v2_gene4956, Tp57577_TGAC_v2_gene4962, Tp57577_TGAC_v2_gene4969, Tp57577_TGAC_v2_gene4970, Tp57577_TGAC_v2_gene4971, Tp57577_TGAC_v2_gene4973, Tp57577_TGAC_v2_gene4977, Tp57577_TGAC_v2_gene4990, Tp57577_TGAC_v2_gene4992, Tp57577_TGAC_v2_gene4993, Tp57577_TGAC_v2_gene4999, Tp57577_TGAC_v2_gene500,
Tp57577_TGAC_v2_gene5008, Tp57577_TGAC_v2_gene5014, Tp57577_TGAC_v2_gene5018, Tp57577_TGAC_v2_gene5025, Tp57577_TGAC_v2_gene5030, Tp57577_TGAC_v2_gene5031, Tp57577_TGAC_v2_gene5042, Tp57577_TGAC_v2_gene5044, Tp57577_TGAC_v2_gene5055, Tp57577_TGAC_v2_gene5066, Tp57577_TGAC_v2_gene5075, Tp57577_TGAC_v2_gene5077, Tp57577_TGAC_v2_gene5083, Tp57577_TGAC_v2_gene5085, Tp57577_TGAC_v2_gene5093, Tp57577_TGAC_v2_gene5097, Tp57577_TGAC_v2_gene5099, Tp57577_TGAC_v2_gene5100, Tp57577_TGAC_v2_gene5103, Tp57577_TGAC_v2_gene5105, Tp57577_TGAC_v2_gene5109, Tp57577_TGAC_v2_gene5116, Tp57577_TGAC_v2_gene5120, Tp57577_TGAC_v2_gene5123, Tp57577_TGAC_v2_gene5124,
Tp57577_TGAC_v2_gene5129, Tp57577_TGAC_v2_gene5132, Tp57577_TGAC_v2_gene5133, Tp57577_TGAC_v2_gene5136, Tp57577_TGAC_v2_gene5141, Tp57577_TGAC_v2_gene5143, Tp57577_TGAC_v2_gene5153, Tp57577_TGAC_v2_gene5157, Tp57577_TGAC_v2_gene5167, Tp57577_TGAC_v2_gene5174, Tp57577_TGAC_v2_gene5191, Tp57577_TGAC_v2_gene5195, Tp57577_TGAC_v2_gene5204, Tp57577_TGAC_v2_gene5209, Tp57577_TGAC_v2_gene5221, Tp57577_TGAC_v2_gene5231, Tp57577_TGAC_v2_gene5244, Tp57577_TGAC_v2_gene5252, Tp57577_TGAC_v2_gene5255, Tp57577_TGAC_v2_gene5258, Tp57577_TGAC_v2_gene5259, Tp57577_TGAC_v2_gene5267, Tp57577_TGAC_v2_gene5269, Tp57577_TGAC_v2_gene5270, Tp57577_TGAC_v2_gene5272

Regulon: Tp57577_TGAC_v2_gene37734 targets
